# Pyruvate metabolism - Methanosphaera sp. ISO3-F5
KEGG pathway meis00620
Organism: Methanosphaera sp. ISO3-F5 (Prokaryotes > Archaea > Methanobacteriota > Methanosphaera)
The steps and any description are KEGG's general ones. This genome's genes are matched to them by orthology.
Class: Metabolism > Carbohydrate metabolism

Reactions
- Pyruvate <=> Acetyl-CoA. 2 Reduced ferredoxin + Acetyl-CoA + CO2 + 2 H+ <=> 2 Oxidized ferredoxin + Pyruvate + CoA (R01196, EC 1.2.7.1, 1.2.7.11). Catalysed by pyruvate ferredoxin oxidoreductase alpha subunit: porA (PXD04_05470); pyruvate ferredoxin oxidoreductase beta subunit: porB (PXD04_05475); pyruvate ferredoxin oxidoreductase delta subunit: porD (PXD04_05465); pyruvate ferredoxin oxidoreductase gamma subunit: PXD04_05460; 2-oxoglutarate/2-oxoacid ferredoxin oxidoreductase subunit alpha: PXD04_00125; 2-oxoglutarate/2-oxoacid ferredoxin oxidoreductase subunit beta: PXD04_00130.
- Enzyme N6-(dihydrolipoyl)lysine <=> Enzyme N6-(lipoyl)lysine. Enzyme N6-(dihydrolipoyl)lysine + NAD+ <=> Enzyme N6-(lipoyl)lysine + NADH + H+ (R07618, EC 1.8.1.4). Catalysed by dihydrolipoyl dehydrogenase: PXD04_02245.
- Oxaloacetate <=> (S)-Malate. (S)-Malate + NAD+ <=> Oxaloacetate + NADH + H+ (R00342, EC 1.1.1.37). Catalysed by malate dehydrogenase: PXD04_06090.
- Pyruvate <=> Phosphoenolpyruvate. ATP + Pyruvate + H2O <=> AMP + Phosphoenolpyruvate + Orthophosphate (R00199, EC 2.7.9.2). Catalysed by pyruvate, water dikinase: ppsA (PXD04_05435).
- Phosphoenolpyruvate => Pyruvate. ATP + Pyruvate <=> ADP + Phosphoenolpyruvate (R00200, EC 2.7.1.40). Catalysed by pyruvate kinase: pyk (PXD04_08520).
- Acetate <=> Acetyl-CoA. ATP + Acetate + CoA <=> ADP + Acetyl-CoA + Orthophosphate (R00229, EC 6.2.1.13). Catalysed by acetate---CoA ligase (ADP-forming): PXD04_10500.
- Acetate <=> Acetyl adenylate. ATP + Acetate <=> Diphosphate + Acetyl adenylate (R00316, EC 6.2.1.1). Catalysed by acetyl-CoA synthetase: PXD04_05095.
- Acetyl adenylate <=> Acetyl-CoA. Acetyl adenylate + CoA <=> AMP + Acetyl-CoA (R00236, EC 6.2.1.1). Catalysed by acetyl-CoA synthetase: PXD04_05095.
- Acetyl-CoA => Acetoacetyl-CoA. 2 Acetyl-CoA <=> CoA + Acetoacetyl-CoA (R00238, EC 2.3.1.9). Catalysed by acetyl-CoA C-acetyltransferase: PXD04_04400.
- Acetyl-CoA => (R)-2-Hydroxybutane-1,2,4-tricarboxylate. Acetyl-CoA + H2O + 2-Oxoglutarate <=> (R)-2-Hydroxybutane-1,2,4-tricarboxylate + CoA (R00271, EC 2.3.3.14). Catalysed by methanogen homocitrate synthase: PXD04_02110.
- Pyruvate => Oxaloacetate. ATP + Pyruvate + HCO3- <=> ADP + Orthophosphate + Oxaloacetate (R00344, EC 6.4.1.1). Catalysed by pyruvate carboxylase subunit A: PXD04_10460; pyruvate carboxylase subunit B: oadA (PXD04_01765).
- Acetyl-CoA => alpha-Isopropylmalate. alpha-Isopropylmalate + CoA <=> Acetyl-CoA + 3-Methyl-2-oxobutanoic acid + H2O (R01213, EC 2.3.3.13). Catalysed by 2-isopropylmalate synthase: PXD04_04850.
- Phosphoenolpyruvate => Pyruvate. Nucleoside triphosphate + Pyruvate <=> NDP + Phosphoenolpyruvate (R02320, EC 2.7.1.40). Catalysed by pyruvate kinase: pyk.
- (S)-Malate <=> Fumarate. (S)-Malate <=> Fumarate + H2O (R01082, EC 4.2.1.2). Catalysed by fumarate hydratase subunit alpha: PXD04_05510; fumarate hydratase subunit beta: PXD04_07375.
- (R)-S-Lactoylglutathione <=> Methylglyoxal. (R)-S-Lactoylglutathione <=> Glutathione + Methylglyoxal (R02530, EC 4.4.1.5). Catalysed by lactoylglutathione lyase: PXD04_11615.

Compounds on the reference map, across all species
Pyruvate; Acetyl-CoA; Acetate; Oxaloacetate; Succinate; Formate; Thiamin diphosphate; Phosphoenolpyruvate; Malonyl-CoA; Acetaldehyde; Fumarate; (S)-Malate; (S)-Lactate; Acetyl phosphate; (R)-Lactate; Acetoacetyl-CoA; (S)-Lactaldehyde; Ethanol; Methylglyoxal; (R)-Lactaldehyde; (R)-2-Hydroxybutane-1,2,4-tricarboxylate; (R)-2-Ethylmalate; alpha-Isopropylmalate; Acetylenedicarboxylate; (R)-S-Lactoylglutathione; 2-Hydroxyethylenedicarboxylate; 2-(alpha-Hydroxyethyl)thiamine diphosphate; Acetyl adenylate; 2-Propylmalate; Enzyme N6-(lipoyl)lysine; Enzyme N6-(dihydrolipoyl)lysine; [Dihydrolipoyllysine-residue acetyltransferase] S-acetyldihydrolipoyllysine

Modules complete in this genome
- Pyruvate oxidation, pyruvate => acetyl-CoA (M00307)

Related pathways
- Glycolysis / Gluconeogenesis; Citrate cycle (TCA cycle); Fatty acid biosynthesis; Alanine, aspartate and glutamate metabolism; Glycine, serine and threonine metabolism; Valine, leucine and isoleucine biosynthesis; Lysine biosynthesis; Glyoxylate and dicarboxylate metabolism; Propanoate metabolism; Butanoate metabolism; Nicotinate and nicotinamide metabolism
